NAD(+) biosynthesis in Roseivivax halotolerans

Class: Cofactor biosynthesis. Proteins placed by automatic annotation (unreviewed entries).

Sub-pathway: nicotinate D-ribonucleotide from nicotinate
Step 1 of 1: nicotinate phosphoribosyltransferase (EC 6.3.4.21). Genes: pncB (SAMN05421853_101366, A0A1I5V708)
  5-phospho-alpha-D-ribose 1-diphosphate + nicotinate + ATP + H2O = nicotinate beta-D-ribonucleotide + ADP + phosphate + diphosphate [RHEA:36163]

Sub-pathway: deamido-NAD(+) from nicotinate D-ribonucleotide
Step 1 of 1: nicotinate-nucleotide adenylyltransferase (EC 2.7.7.18). Genes: nadD (SAMN05421853_104187, A0A1I5XWU0)
  nicotinate beta-D-ribonucleotide + ATP + H(+) = deamido-NAD(+) + diphosphate [RHEA:22860]

Sub-pathway: NAD(+) from deamido-NAD(+) (L-Gln route)
Step 1 of 1: NAD(+) synthase (glutamine-hydrolyzing) (EC 6.3.5.1). Genes: nadE (SAMN05421853_104105, A0A1I5XU03)
  deamido-NAD(+) + L-glutamine + ATP + H2O = L-glutamate + AMP + diphosphate + NAD(+) + H(+) [RHEA:24384]

Sub-pathway: quinolinate from L-kynurenine
Step 2 of 3: kynureninase (EC 3.7.1.3). Genes: SAMN05421853_102442 (A0A1I5WMR2)
  3-hydroxy-L-kynurenine + H2O = 3-hydroxyanthranilate + L-alanine + H(+) [RHEA:25143]
  L-kynurenine + H2O = anthranilate + L-alanine + H(+) [RHEA:16813]
